Organism: Phocicoccus schoeneichii. Proteins placed by automatic annotation (unreviewed entries).

Other members. Genes: acuC (JEOSCH030_01468, A0A6V7RK69)

Pathway: acetoin degradation (ketone degradation) in Phocicoccus schoeneichii.
